One subsystem of EMBL GEMs Microbacterium aurum KACC 15219, a genome-scale metabolic model of Microbacterium aurum KACC 15219: 3 reactions and 3 genes.
The model file names no subsystems; reactions are grouped by the subsystem or pathway that their identifiers have in BiGG, VMH, KEGG or MetaCyc, so a group may be only a fragment of its pathway.

1. R R  butanediol dehydrogenase, EC 1.1.1.4
   NAD+ + R R 2 3 Butanediol <=> H+ + NADH + R Acetoin  (cytosol)
   Genes: BOH66_RS11220

2. Acetoin dehydrogenase
   NADP+ + R Acetoin => H+ + NADPH + Diacetyl  (cytosol)
   Genes: BOH66_RS09585

3. HCO3 equilibration reaction, EC 4.2.1.1
   CO2 + H2O <=> H+ + Bicarbonate  (cytosol)
   Genes: BOH66_RS07145 (can also be spontaneous)

Subsystem: Butanoate metabolism